Organism: Streptococcus equi subsp. equi 4047. Proteins placed by automatic annotation (unreviewed entries).

Sub-pathway: L-threonine from L-aspartate
Step 1 of 5: aspartate kinase (EC 2.7.2.4). Genes: SEQ_1955 (C0M8L5)
  L-aspartate + ATP = 4-phospho-L-aspartate + ADP [RHEA:23776]
Step 2 of 5: aspartate-semialdehyde dehydrogenase (EC 1.2.1.11). Genes: asd (SEQ_1080, C0M9N7)
  L-aspartate 4-semialdehyde + phosphate + NADP(+) = 4-phospho-L-aspartate + NADPH + H(+) [RHEA:24284]
Step 3 of 5: homoserine dehydrogenase (EC 1.1.1.3). Genes: SEQ_1121 (C0MA56)
  L-homoserine + NADP(+) = L-aspartate 4-semialdehyde + NADPH + H(+) [RHEA:15761]

Pathway: L-threonine biosynthesis (amino-acid biosynthesis) in Streptococcus equi subsp. equi 4047.
